Pathway: Acarbose and validamycin biosynthesis - Aeromicrobium chenweiae
KEGG pathway aez00525
Organism: Aeromicrobium chenweiae (Prokaryotes > Bacteria > Actinomycetota > Aeromicrobium)
Projected from a reference pathway through KEGG orthologs, so not all of it need apply to this organism.
Class: Metabolism > Biosynthesis of other secondary metabolites

Reactions
* D-Glucose 1-phosphate => dTDP-glucose. dTTP + D-Glucose 1-phosphate <=> Diphosphate + dTDP-glucose (R02328, EC 2.7.7.24). Catalysed by glucose-1-phosphate thymidylyltransferase: rfbA (C3E78_00555).
* dTDP-glucose => dTDP-4-oxo-6-deoxy-D-glucose. dTDP-glucose <=> dTDP-4-oxo-6-deoxy-D-glucose + H2O (R06513, EC 4.2.1.46). Catalysed by dTDP-glucose 4,6-dehydratase: rfbB (C3E78_00550).
